Organism: Escherichia coli IHE3034
Category: Metabolite Pathway / Metabolic
Propagated by homology from PW000924

Summary
The sulfur metabolism pathway starts in three possible ways. The first is the uptake of sulfate through an active transport reaction via a sulfate transport system containing an ATP-binding protein which hydrolyses ATP. Sulfate is converted by the sulfate adenylyltransferase enzymatic complex to adenosine phosphosulfate through the addition of adenine from a molecule of ATP, along with one phosphate group. Adenosine phosphosulfate is further converted to phoaphoadenosine phosphosulfate through an ATP hydrolysis and dehydrogenation reaction by the adenylyl-sulfate kinase. Phoaphoadenosine phosphosulfate is finally dehydrogenated and converted to sulfite by phosphoadenosine phosphosulfate reductase. This reaction requires magnesium, and adenosine 3',5'-diphosphate is the bi-product. A thioredoxin is also oxidized. Sulfite can also be produced from the dehydrogenation of cyanide along with the conversion of thiosulfate to thiocyanate by the thiosulfate sulfurtransferase enzymatic complex. Sulfite next undergoes a series of reactions that lead to the production of pyruvic acid, which is a precursor for pathways such as gluconeogenesis. The first reaction in this series is the conversion of sulfite to hydrogen sulfide through hygrogenation and the deoxygenation of sulfite to form a water molecule. The reaction is catalyzed by the sulfite reductase [NADPH] flavoprotein alpha and beta components. Siroheme, 4Fe-4S, flavin mononucleotide, and FAD function as cofactors or prosthetic groups. Hydrogen sulfide next undergoes dehydrogenation in a reversible reaction to form L-Cysteine and acetic acid, via the cysteine synthase complex and the coenzyme pyridoxal 5'-phosphate. L-Cysteine is dehydrogenated and converted to 2-aminoacrylic acid (a bronsted acid) and hydrogen sulfide(which may be reused) by a larger enzymatic complex composed of cysteine synthase A/B, protein malY, cystathionine-β-lyase, and tryptophanase, along with the coenzyme pyridoxal 5'-phosphate. 2-aminoacrylic acid isomerizes to 2-iminopropanoate, which along with a water molecule and a hydrogen ion is lastly converted to pyruvic acid and ammonium in a spontaneous fashion. The second possible initial starting point for sulfur metabolism is the import of taurine(an alternate sulfur source) into the cytoplasm via the taurine ABC transporter complex. Taurine, oxoglutaric acid, and oxygen are converted to sulfite by the alpha-ketoglutarate-dependent taurine dioxygenase. Carbon dioxide, succinic acid, and aminoacetaldehyde are bi-products of this reaction. Sulfite next enters pyruvic acid synthesis as already described. The third variant of sulfur metabolism starts with the import of an alkyl sulfate, in this case 1-butanesulfonate, into the cytoplasm via an aliphatic sulfonate ABC transporter complex which hydrolyses ATP. 1-butanesulfonate is dehydrogenated and along with oxygen is converted to sulfite and betaine aldehyde by the FMNH2-dependent alkanesulfonate monooxygenase enzyme. Water and flavin mononucleotide(which is used in a subsequent reaction as a prosthetic group) are also produced. Sulfite is next converted to pyruvic acid by the process already described.

Proteins
Taurine-binding periplasmic protein; Taurine transport system permease protein tauC; Taurine import ATP-binding protein TauB; Sulfate adenylyltransferase subunit 2; Sulfate adenylyltransferase subunit 1; Adenylyl-sulfate kinase; Thiosulfate sulfurtransferase glpE; Thiosulfate sulfurtransferase PspE; 3-mercaptopyruvate sulfurtransferase; Membrane protein; Sulfite reductase [NADPH] flavoprotein alpha-component; Sulfite reductase [NADPH] hemoprotein beta-component; Protein malY; Cystathionine beta-lyase metC; Cysteine synthase B; Cysteine synthase A; Tryptophanase; 3'(2'),5'-bisphosphate nucleotidase cysQ; Phosphoadenosine phosphosulfate reductase; Alpha-ketoglutarate-dependent taurine dioxygenase; Alkanesulfonate monooxygenase; Sulfate-binding protein; Sulfate transport system permease protein cysW; Sulfate transport system permease protein cysT; Sulfate/thiosulfate import ATP-binding protein cysA; Putative aliphatic sulfonates-binding protein; Pyruvate dehydrogenase; Putative aliphatic sulfonates transport permease protein ssuC; Aliphatic sulfonates import ATP-binding protein SsuB

Genes in the diagram
tauA, tauC, tauB, cysD, cysN, cysC, glpE, pspE, sseA, MC68_22685, cysJ, cysI, malY, metC, cysM, cysK, tnaA, cysQ, cysH, tauD, ssuD, sbp, cysW, cysU, cysA, ssuA

Compounds and other labels in the diagram
2-Aminoacrylic acid; 2-iminopropanoate; 3-(N-morpholino)propanesulfonate; Acetic acid; Adenosine 3',5'-diphosphate; Adenosine diphosphate; Adenosine phosphosulfate; Adenosine triphosphate; Aminoacetaldehyde; Ammonium; Carbon dioxide; Cyanide; Flavin Mononucleotide; FMNH2; Hydrogen Ion; Hydrogen sulfide; L-Cysteine; Magnesium; NADP; NADPH; O-Acetylserine; oxidized thioredoxin ; Oxoglutaric acid; Oxygen; Phosphate; Phosphoadenosine phosphosulfate; Pyridoxal 5'-phosphate; Pyrophosphate; Pyruvic acid; reduced thioredoxin; Succinic acid; Sulfate; Sulfite; Taurine; Thiocyanate; Thiosulfate; Water; Betaine aldehyde

Reactions among these elements
1. Adenosine triphosphate + Adenosine phosphosulfate => Adenosine diphosphate + Phosphoadenosine phosphosulfate; enzyme: Adenylyl-sulfate kinase
2. 2-Aminoacrylic acid => 2-iminopropanoate
3. 2-iminopropanoate + Water + Hydrogen Ion => Ammonium + Pyruvic acid
4. L-Cysteine => Hydrogen Ion + Hydrogen sulfide + 2-Aminoacrylic acid; enzyme: cysteine synthase B
5. Hydrogen sulfide + O-Acetylserine <=> L-Cysteine + Acetic acid + Hydrogen Ion; enzyme: cysteine synthase B

References
PMID 2185135, PMID 1316900, PMID 9278503, PMID 16738553, PMID 1332767, PMID 8955387, PMID 3045764, PMID 1712397, PMID 9097039, PMID 14672665, PMID 7982894, PMID 9205837

Pathway: Sulfur Metabolism (Propanesulfonate) (SMP0441565, PW457707)